Organism: Schrenkiella parvula
Source: MapMan bin assignment (PLAZA 5.0)

Genes assigned to this bin (1):
- Sp7g28800

MapMan bin: Protein biosynthesis > organelle machinery > mitochondrial ribosome > large ribosomal subunit proteome > component mtRPL21
Identifier: 17.7.1.1.20
Parent bin: Protein biosynthesis > organelle machinery > mitochondrial ribosome > large ribosomal subunit proteome
